External stimuli response > toxic compounds > arsenic > glutathione-mediated detoxification
Lactuca sativa, MapMan bin assignment (PLAZA 5.0)

Identifier: 26.7.2.3
Parent bin: External stimuli response > toxic compounds > arsenic
Child terms with annotated genes: External stimuli response > toxic compounds > arsenic > glutathione-mediated detoxification > phytochelatin synthase (PCS) (2); External stimuli response > toxic compounds > arsenic > glutathione-mediated detoxification > class lambda glutathione S-transferase (2)

External stimuli response > toxic compounds > arsenic > glutathione-mediated detoxification > phytochelatin synthase (PCS) (2):
- Lsat_1_v5_gn_5_182621
- Lsat_1_v5_gn_8_92321

External stimuli response > toxic compounds > arsenic > glutathione-mediated detoxification > class lambda glutathione S-transferase (2):
Lsat_1_v5_gn_6_29540, Lsat_1_v5_gn_2_115281
